Ubiquinone biosynthesis in Solimonas aquatica

Class: Cofactor biosynthesis. Proteins placed by automatic annotation (unreviewed entries).

Member: 4-hydroxybenzoate polyprenyltransferase (EC 2.5.1.39). Genes: ubiA (SAMN04488038_102176, A0A1H9BPR3)
  all-trans-octaprenyl diphosphate + 4-hydroxybenzoate = 4-hydroxy-3-(all-trans-octaprenyl)benzoate + diphosphate [RHEA:27782]
Member: 2-methoxy-6-polyprenyl-1,4-benzoquinol methylase (EC 2.1.1.201); demethylmenaquinone methyltransferase (EC 2.1.1.163). Genes: ubiE (SAMN04488038_10535, A0A1H9EIB8)
  a 2-methoxy-6-(all-trans-polyprenyl)benzene-1,4-diol + S-adenosyl-L-methionine = a 5-methoxy-2-methyl-3-(all-trans-polyprenyl)benzene-1,4-diol + S-adenosyl-L-homocysteine + H(+) [RHEA:28286]
  a 2-demethylmenaquinol + S-adenosyl-L-methionine = a menaquinol + S-adenosyl-L-homocysteine + H(+) [RHEA:42640]
Member: 3-demethylubiquinol 3-O-methyltransferase (EC 2.1.1.64); 2-polyprenyl-6-hydroxyphenol methylase (EC 2.1.1.222). Genes: ubiG (SAMN04488038_109122, A0A1H9I0N0)
  a 3-demethylubiquinol + S-adenosyl-L-methionine = a ubiquinol + S-adenosyl-L-homocysteine + H(+) [RHEA:44380]
  a 3-(all-trans-polyprenyl)benzene-1,2-diol + S-adenosyl-L-methionine = a 2-methoxy-6-(all-trans-polyprenyl)phenol + S-adenosyl-L-homocysteine + H(+) [RHEA:31411]
Member: 3-demethoxyubiquinol 3-hydroxylase (EC 1.14.99.60). Genes: coq7 (SAMN04488038_103176, A0A1H9CTT5)
  a 5-methoxy-2-methyl-3-(all-trans-polyprenyl)benzene-1,4-diol + AH2 + O2 = a 3-demethylubiquinol + A + H2O [RHEA:50908]
Other members. Genes: SAMN04488038_10312 (A0A1H9CEY1), ubiJ (SAMN04488038_10534, A0A1H9EGV2), SAMN04488038_10533 (A0A1H9EH10), ubiK (SAMN04488038_107186, A0A1H9GSP2), SAMN04488038_11071 (A0A1H9IK80)
